Organism: Eutrema salsugineum
Source: PlantRegMap (part 1 of 2)
Method: promoter motif matches that lie in conserved elements or pass the FunTFBS conservation filter

Targets with a functional binding site (FunTFBS) (643):
Thhalv10000120m.g, Thhalv10000167m.g, Thhalv10000221m.g, Thhalv10000227m.g, Thhalv10000260m.g, Thhalv10000370m.g, Thhalv10000391m.g, Thhalv10000573m.g, Thhalv10000637m.g, Thhalv10000730m.g, Thhalv10000739m.g, Thhalv10000754m.g, Thhalv10000795m.g, Thhalv10000838m.g, Thhalv10000885m.g, Thhalv10000909m.g, Thhalv10000920m.g, Thhalv10000943m.g, Thhalv10000956m.g, Thhalv10000969m.g, Thhalv10000998m.g, Thhalv10001078m.g, Thhalv10001087m.g, Thhalv10001117m.g, Thhalv10001293m.g,
Thhalv10001343m.g, Thhalv10001393m.g, Thhalv10001457m.g, Thhalv10001488m.g, Thhalv10001510m.g, Thhalv10001641m.g, Thhalv10001716m.g, Thhalv10001731m.g, Thhalv10001749m.g, Thhalv10001778m.g, Thhalv10001791m.g, Thhalv10001804m.g, Thhalv10001849m.g, Thhalv10001852m.g, Thhalv10001895m.g, Thhalv10001937m.g, Thhalv10001956m.g, Thhalv10002006m.g, Thhalv10002010m.g, Thhalv10002018m.g, Thhalv10002067m.g, Thhalv10002083m.g, Thhalv10002135m.g, Thhalv10002256m.g, Thhalv10002374m.g,
Thhalv10002434m.g, Thhalv10002451m.g, Thhalv10002477m.g, Thhalv10002514m.g, Thhalv10002595m.g, Thhalv10002612m.g, Thhalv10002675m.g, Thhalv10002742m.g, Thhalv10002832m.g, Thhalv10002843m.g, Thhalv10002923m.g, Thhalv10002930m.g, Thhalv10003046m.g, Thhalv10003218m.g, Thhalv10003355m.g, Thhalv10003389m.g, Thhalv10003518m.g, Thhalv10003552m.g, Thhalv10003553m.g, Thhalv10003627m.g, Thhalv10003629m.g, Thhalv10003647m.g, Thhalv10003673m.g, Thhalv10003687m.g, Thhalv10003700m.g,
Thhalv10003706m.g, Thhalv10003717m.g, Thhalv10003753m.g, Thhalv10003773m.g, Thhalv10003793m.g, Thhalv10003841m.g, Thhalv10003852m.g, Thhalv10003853m.g, Thhalv10003864m.g, Thhalv10003866m.g, Thhalv10003905m.g, Thhalv10003943m.g, Thhalv10003965m.g, Thhalv10003979m.g, Thhalv10004002m.g, Thhalv10004076m.g, Thhalv10004095m.g, Thhalv10004120m.g, Thhalv10004130m.g, Thhalv10004197m.g, Thhalv10004200m.g, Thhalv10004230m.g, Thhalv10004308m.g, Thhalv10004333m.g, Thhalv10004401m.g,
Thhalv10004409m.g, Thhalv10004429m.g, Thhalv10004442m.g, Thhalv10004491m.g, Thhalv10004496m.g, Thhalv10004528m.g, Thhalv10004631m.g, Thhalv10004676m.g, Thhalv10004730m.g, Thhalv10004738m.g, Thhalv10004765m.g, Thhalv10004793m.g, Thhalv10004831m.g, Thhalv10004851m.g, Thhalv10004918m.g, Thhalv10004934m.g, Thhalv10004975m.g, Thhalv10004981m.g, Thhalv10004987m.g, Thhalv10005042m.g, Thhalv10005052m.g, Thhalv10005125m.g, Thhalv10005191m.g, Thhalv10005280m.g, Thhalv10005309m.g,
Thhalv10005371m.g, Thhalv10005426m.g, Thhalv10005455m.g, Thhalv10005464m.g, Thhalv10005606m.g, Thhalv10005610m.g, Thhalv10005714m.g, Thhalv10005716m.g, Thhalv10005777m.g, Thhalv10005797m.g, Thhalv10005900m.g, Thhalv10005960m.g, Thhalv10005992m.g, Thhalv10005999m.g, Thhalv10006007m.g, Thhalv10006095m.g, Thhalv10006188m.g, Thhalv10006192m.g, Thhalv10006211m.g, Thhalv10006276m.g, Thhalv10006327m.g, Thhalv10006350m.g, Thhalv10006440m.g, Thhalv10006504m.g, Thhalv10006552m.g,
Thhalv10006638m.g, Thhalv10006660m.g, Thhalv10006677m.g, Thhalv10006695m.g, Thhalv10006712m.g, Thhalv10006736m.g, Thhalv10006738m.g, Thhalv10006765m.g, Thhalv10006798m.g, Thhalv10006947m.g, Thhalv10006954m.g, Thhalv10006963m.g, Thhalv10006994m.g, Thhalv10007003m.g, Thhalv10007021m.g, Thhalv10007073m.g, Thhalv10007076m.g, Thhalv10007193m.g, Thhalv10007203m.g, Thhalv10007257m.g, Thhalv10007273m.g, Thhalv10007360m.g, Thhalv10007372m.g, Thhalv10007540m.g, Thhalv10007546m.g,
Thhalv10007575m.g, Thhalv10007608m.g, Thhalv10007614m.g, Thhalv10007707m.g, Thhalv10007724m.g, Thhalv10007837m.g, Thhalv10007924m.g, Thhalv10007946m.g, Thhalv10007952m.g, Thhalv10007960m.g, Thhalv10007965m.g, Thhalv10008134m.g, Thhalv10008150m.g, Thhalv10008190m.g, Thhalv10008226m.g, Thhalv10008288m.g, Thhalv10008298m.g, Thhalv10008323m.g, Thhalv10008417m.g, Thhalv10008467m.g, Thhalv10008490m.g, Thhalv10008537m.g, Thhalv10008540m.g, Thhalv10008576m.g, Thhalv10008625m.g,
Thhalv10008700m.g, Thhalv10008707m.g, Thhalv10008835m.g, Thhalv10008837m.g, Thhalv10008840m.g, Thhalv10008850m.g, Thhalv10008859m.g, Thhalv10008888m.g, Thhalv10008957m.g, Thhalv10009004m.g, Thhalv10009042m.g, Thhalv10009078m.g, Thhalv10009132m.g, Thhalv10009164m.g, Thhalv10009277m.g, Thhalv10009282m.g, Thhalv10009418m.g, Thhalv10009520m.g, Thhalv10009604m.g, Thhalv10009638m.g, Thhalv10009644m.g, Thhalv10009772m.g, Thhalv10009835m.g, Thhalv10009838m.g, Thhalv10009853m.g,
Thhalv10009897m.g, Thhalv10009964m.g, Thhalv10009968m.g, Thhalv10009998m.g, Thhalv10010015m.g, Thhalv10010040m.g, Thhalv10010059m.g, Thhalv10010065m.g, Thhalv10010066m.g, Thhalv10010170m.g, Thhalv10010185m.g, Thhalv10010196m.g, Thhalv10010225m.g, Thhalv10010227m.g, Thhalv10010228m.g, Thhalv10010243m.g, Thhalv10010268m.g, Thhalv10010283m.g, Thhalv10010305m.g, Thhalv10010349m.g, Thhalv10010367m.g, Thhalv10010414m.g, Thhalv10010436m.g, Thhalv10010445m.g, Thhalv10010446m.g,
Thhalv10010477m.g, Thhalv10010478m.g, Thhalv10010548m.g, Thhalv10010553m.g, Thhalv10010559m.g, Thhalv10010581m.g, Thhalv10010679m.g, Thhalv10010700m.g, Thhalv10010713m.g, Thhalv10010715m.g, Thhalv10010784m.g, Thhalv10010820m.g, Thhalv10010839m.g, Thhalv10010906m.g, Thhalv10010914m.g, Thhalv10010981m.g, Thhalv10011023m.g, Thhalv10011061m.g, Thhalv10011086m.g, Thhalv10011097m.g, Thhalv10011143m.g, Thhalv10011166m.g, Thhalv10011277m.g, Thhalv10011294m.g, Thhalv10011301m.g,
Thhalv10011305m.g, Thhalv10011393m.g, Thhalv10011404m.g, Thhalv10011439m.g, Thhalv10011485m.g, Thhalv10011512m.g, Thhalv10011531m.g, Thhalv10011534m.g, Thhalv10011551m.g, Thhalv10011639m.g, Thhalv10011644m.g, Thhalv10011678m.g, Thhalv10011682m.g, Thhalv10011709m.g, Thhalv10011754m.g, Thhalv10011787m.g, Thhalv10011789m.g, Thhalv10012033m.g, Thhalv10012053m.g, Thhalv10012194m.g, Thhalv10012201m.g, Thhalv10012207m.g, Thhalv10012251m.g, Thhalv10012416m.g, Thhalv10012423m.g,
Thhalv10012428m.g, Thhalv10012451m.g, Thhalv10012461m.g, Thhalv10012545m.g, Thhalv10012547m.g, Thhalv10012552m.g, Thhalv10012600m.g, Thhalv10012609m.g, Thhalv10012647m.g, Thhalv10012690m.g, Thhalv10012711m.g, Thhalv10012715m.g, Thhalv10012809m.g, Thhalv10012866m.g, Thhalv10012942m.g, Thhalv10012955m.g, Thhalv10012996m.g, Thhalv10013020m.g, Thhalv10013041m.g, Thhalv10013045m.g, Thhalv10013067m.g, Thhalv10013114m.g, Thhalv10013124m.g, Thhalv10013155m.g, Thhalv10013222m.g,
Thhalv10013256m.g, Thhalv10013308m.g, Thhalv10013334m.g, Thhalv10013393m.g, Thhalv10013440m.g, Thhalv10013481m.g, Thhalv10013484m.g, Thhalv10013490m.g, Thhalv10013569m.g, Thhalv10013606m.g, Thhalv10013798m.g, Thhalv10013842m.g, Thhalv10013861m.g, Thhalv10013885m.g, Thhalv10013888m.g, Thhalv10013996m.g, Thhalv10014006m.g, Thhalv10014012m.g, Thhalv10014135m.g, Thhalv10014150m.g, Thhalv10014152m.g, Thhalv10014188m.g, Thhalv10014252m.g, Thhalv10014362m.g, Thhalv10014379m.g,
Thhalv10014385m.g, Thhalv10014432m.g, Thhalv10014439m.g, Thhalv10014531m.g, Thhalv10014588m.g, Thhalv10014596m.g, Thhalv10014627m.g, Thhalv10014640m.g, Thhalv10014679m.g, Thhalv10014736m.g, Thhalv10014805m.g, Thhalv10014829m.g, Thhalv10014876m.g, Thhalv10014881m.g, Thhalv10014914m.g, Thhalv10014944m.g, Thhalv10014978m.g, Thhalv10015040m.g, Thhalv10015094m.g, Thhalv10015110m.g, Thhalv10015202m.g, Thhalv10015261m.g, Thhalv10015325m.g, Thhalv10015370m.g, Thhalv10015444m.g,
Thhalv10015483m.g, Thhalv10015577m.g, Thhalv10015629m.g, Thhalv10015731m.g, Thhalv10015791m.g, Thhalv10015802m.g, Thhalv10015891m.g, Thhalv10015909m.g, Thhalv10015965m.g, Thhalv10016073m.g, Thhalv10016100m.g, Thhalv10016173m.g, Thhalv10016181m.g, Thhalv10016263m.g, Thhalv10016264m.g, Thhalv10016348m.g, Thhalv10016447m.g, Thhalv10016494m.g, Thhalv10016819m.g, Thhalv10016859m.g, Thhalv10016860m.g, Thhalv10016888m.g, Thhalv10016892m.g, Thhalv10016908m.g, Thhalv10016950m.g,
Thhalv10016964m.g, Thhalv10016966m.g, Thhalv10017014m.g, Thhalv10017059m.g, Thhalv10017131m.g, Thhalv10017177m.g, Thhalv10017191m.g, Thhalv10017233m.g, Thhalv10017243m.g, Thhalv10017282m.g, Thhalv10017305m.g, Thhalv10017364m.g, Thhalv10017475m.g, Thhalv10017534m.g, Thhalv10017650m.g, Thhalv10017687m.g, Thhalv10017735m.g, Thhalv10017763m.g, Thhalv10017822m.g, Thhalv10017855m.g, Thhalv10017882m.g, Thhalv10017916m.g, Thhalv10018005m.g, Thhalv10018021m.g, Thhalv10018077m.g,
Thhalv10018129m.g, Thhalv10018177m.g, Thhalv10018307m.g, Thhalv10018389m.g, Thhalv10018443m.g, Thhalv10018483m.g, Thhalv10018512m.g, Thhalv10018527m.g, Thhalv10018541m.g, Thhalv10018561m.g, Thhalv10018666m.g, Thhalv10018698m.g, Thhalv10018711m.g, Thhalv10018817m.g, Thhalv10018922m.g, Thhalv10018990m.g, Thhalv10019088m.g, Thhalv10019197m.g, Thhalv10019230m.g, Thhalv10019231m.g, Thhalv10019411m.g, Thhalv10019452m.g, Thhalv10019558m.g, Thhalv10019566m.g, Thhalv10019620m.g,
Thhalv10019779m.g, Thhalv10019786m.g, Thhalv10019806m.g, Thhalv10019824m.g, Thhalv10019862m.g, Thhalv10019863m.g, Thhalv10019875m.g, Thhalv10019904m.g, Thhalv10019906m.g, Thhalv10019976m.g, Thhalv10019987m.g, Thhalv10019988m.g, Thhalv10020033m.g, Thhalv10020073m.g, Thhalv10020077m.g, Thhalv10020092m.g, Thhalv10020102m.g, Thhalv10020112m.g, Thhalv10020137m.g, Thhalv10020178m.g, Thhalv10020200m.g, Thhalv10020260m.g, Thhalv10020261m.g, Thhalv10020276m.g, Thhalv10020380m.g,
Thhalv10020389m.g, Thhalv10020405m.g, Thhalv10020467m.g, Thhalv10020485m.g, Thhalv10020503m.g, Thhalv10020597m.g, Thhalv10020646m.g, Thhalv10020682m.g, Thhalv10020692m.g, Thhalv10020724m.g, Thhalv10020789m.g, Thhalv10020803m.g, Thhalv10020860m.g, Thhalv10020885m.g, Thhalv10020894m.g, Thhalv10020962m.g, Thhalv10021004m.g, Thhalv10021039m.g, Thhalv10021184m.g, Thhalv10021215m.g, Thhalv10021220m.g, Thhalv10021233m.g, Thhalv10021243m.g, Thhalv10021259m.g, Thhalv10021274m.g,
Thhalv10021291m.g, Thhalv10021312m.g, Thhalv10021323m.g, Thhalv10021333m.g, Thhalv10021375m.g, Thhalv10021411m.g, Thhalv10021414m.g, Thhalv10021419m.g, Thhalv10021516m.g, Thhalv10021551m.g, Thhalv10021563m.g, Thhalv10021682m.g, Thhalv10021724m.g, Thhalv10021801m.g, Thhalv10021804m.g, Thhalv10021920m.g, Thhalv10021931m.g, Thhalv10021940m.g, Thhalv10022011m.g, Thhalv10022017m.g, Thhalv10022018m.g, Thhalv10022058m.g, Thhalv10022166m.g, Thhalv10022183m.g, Thhalv10022370m.g,
Thhalv10022421m.g, Thhalv10022435m.g, Thhalv10022439m.g, Thhalv10022464m.g, Thhalv10022516m.g, Thhalv10022536m.g, Thhalv10022555m.g, Thhalv10022572m.g, Thhalv10022589m.g, Thhalv10022627m.g, Thhalv10022652m.g, Thhalv10022776m.g, Thhalv10022999m.g, Thhalv10023081m.g, Thhalv10023141m.g, Thhalv10023251m.g, Thhalv10023394m.g, Thhalv10023405m.g, Thhalv10023493m.g, Thhalv10023521m.g, Thhalv10023617m.g, Thhalv10023619m.g, Thhalv10023633m.g, Thhalv10023853m.g, Thhalv10023956m.g,
Thhalv10024182m.g, Thhalv10024189m.g, Thhalv10024212m.g, Thhalv10024246m.g, Thhalv10024374m.g, Thhalv10024394m.g, Thhalv10024402m.g, Thhalv10024413m.g, Thhalv10024434m.g, Thhalv10024482m.g, Thhalv10024489m.g, Thhalv10024567m.g, Thhalv10024580m.g, Thhalv10024585m.g, Thhalv10024706m.g, Thhalv10024708m.g, Thhalv10024715m.g, Thhalv10024768m.g, Thhalv10024845m.g, Thhalv10024865m.g, Thhalv10024938m.g, Thhalv10025068m.g, Thhalv10025075m.g, Thhalv10025116m.g, Thhalv10025164m.g,
Thhalv10025165m.g, Thhalv10025247m.g, Thhalv10025276m.g, Thhalv10025322m.g, Thhalv10025562m.g, Thhalv10025588m.g, Thhalv10025774m.g, Thhalv10025826m.g, Thhalv10025847m.g, Thhalv10025966m.g, Thhalv10026034m.g, Thhalv10026036m.g, Thhalv10026095m.g, Thhalv10026100m.g, Thhalv10026260m.g, Thhalv10026272m.g, Thhalv10026342m.g, Thhalv10026361m.g, Thhalv10026366m.g, Thhalv10026439m.g, Thhalv10026570m.g, Thhalv10026581m.g, Thhalv10026630m.g, Thhalv10026645m.g, Thhalv10026659m.g,
Thhalv10026675m.g, Thhalv10026677m.g, Thhalv10026811m.g, Thhalv10026874m.g, Thhalv10027016m.g, Thhalv10027042m.g, Thhalv10027071m.g, Thhalv10027267m.g, Thhalv10027425m.g, Thhalv10027483m.g, Thhalv10027503m.g, Thhalv10027572m.g, Thhalv10027581m.g, Thhalv10027589m.g, Thhalv10027598m.g, Thhalv10027613m.g, Thhalv10027828m.g, Thhalv10027832m.g, Thhalv10027965m.g, Thhalv10027995m.g, Thhalv10028030m.g, Thhalv10028085m.g, Thhalv10028089m.g, Thhalv10028185m.g, Thhalv10028301m.g,
Thhalv10028338m.g, Thhalv10028369m.g, Thhalv10028402m.g, Thhalv10028436m.g, Thhalv10028472m.g, Thhalv10028522m.g, Thhalv10028573m.g, Thhalv10028731m.g, Thhalv10028743m.g, Thhalv10028897m.g, Thhalv10028937m.g, Thhalv10028974m.g, Thhalv10029033m.g, Thhalv10029212m.g, Thhalv10029343m.g, Thhalv10029427m.g, Thhalv10029515m.g, Thhalv10029520m.g

Targets with a motif in a conserved element (1426):
Thhalv10000050m.g, Thhalv10000058m.g, Thhalv10000084m.g, Thhalv10000085m.g, Thhalv10000137m.g, Thhalv10000194m.g, Thhalv10000204m.g, Thhalv10000270m.g, Thhalv10000280m.g, Thhalv10000312m.g, Thhalv10000314m.g, Thhalv10000318m.g, Thhalv10000326m.g, Thhalv10000365m.g, Thhalv10000369m.g, Thhalv10000394m.g, Thhalv10000418m.g, Thhalv10000428m.g, Thhalv10000429m.g, Thhalv10000442m.g, Thhalv10000443m.g, Thhalv10000445m.g, Thhalv10000462m.g, Thhalv10000556m.g, Thhalv10000578m.g,
Thhalv10000691m.g, Thhalv10000907m.g, Thhalv10000923m.g, Thhalv10000949m.g, Thhalv10000968m.g, Thhalv10001019m.g, Thhalv10001040m.g, Thhalv10001106m.g, Thhalv10001155m.g, Thhalv10001175m.g, Thhalv10001208m.g, Thhalv10001247m.g, Thhalv10001283m.g, Thhalv10001284m.g, Thhalv10001294m.g, Thhalv10001302m.g, Thhalv10001303m.g, Thhalv10001357m.g, Thhalv10001359m.g, Thhalv10001372m.g, Thhalv10001410m.g, Thhalv10001415m.g, Thhalv10001421m.g, Thhalv10001426m.g, Thhalv10001438m.g,
Thhalv10001455m.g, Thhalv10001456m.g, Thhalv10001495m.g, Thhalv10001498m.g, Thhalv10001514m.g, Thhalv10001525m.g, Thhalv10001527m.g, Thhalv10001528m.g, Thhalv10001534m.g, Thhalv10001544m.g, Thhalv10001559m.g, Thhalv10001610m.g, Thhalv10001611m.g, Thhalv10001634m.g, Thhalv10001643m.g, Thhalv10001667m.g, Thhalv10001714m.g, Thhalv10001733m.g, Thhalv10001773m.g, Thhalv10001774m.g, Thhalv10001807m.g, Thhalv10001809m.g, Thhalv10001881m.g, Thhalv10001948m.g, Thhalv10001957m.g,
Thhalv10001971m.g, Thhalv10002001m.g, Thhalv10002016m.g, Thhalv10002069m.g, Thhalv10002108m.g, Thhalv10002114m.g, Thhalv10002121m.g, Thhalv10002172m.g, Thhalv10002311m.g, Thhalv10002315m.g, Thhalv10002382m.g, Thhalv10002403m.g, Thhalv10002411m.g, Thhalv10002440m.g, Thhalv10002446m.g, Thhalv10002454m.g, Thhalv10002490m.g, Thhalv10002492m.g, Thhalv10002494m.g, Thhalv10002541m.g, Thhalv10002543m.g, Thhalv10002555m.g, Thhalv10002573m.g, Thhalv10002577m.g, Thhalv10002594m.g,
Thhalv10002605m.g, Thhalv10002616m.g, Thhalv10002672m.g, Thhalv10002677m.g, Thhalv10002680m.g, Thhalv10002682m.g, Thhalv10002683m.g, Thhalv10002690m.g, Thhalv10002719m.g, Thhalv10002727m.g, Thhalv10002777m.g, Thhalv10002793m.g, Thhalv10002839m.g, Thhalv10002904m.g, Thhalv10002944m.g, Thhalv10002991m.g, Thhalv10003016m.g, Thhalv10003110m.g, Thhalv10003129m.g, Thhalv10003153m.g, Thhalv10003154m.g, Thhalv10003166m.g, Thhalv10003262m.g, Thhalv10003294m.g, Thhalv10003310m.g,
Thhalv10003352m.g, Thhalv10003357m.g, Thhalv10003396m.g, Thhalv10003485m.g, Thhalv10003527m.g, Thhalv10003555m.g, Thhalv10003556m.g, Thhalv10003575m.g, Thhalv10003595m.g, Thhalv10003618m.g, Thhalv10003654m.g, Thhalv10003684m.g, Thhalv10003685m.g, Thhalv10003711m.g, Thhalv10003718m.g, Thhalv10003720m.g, Thhalv10003765m.g, Thhalv10003779m.g, Thhalv10003780m.g, Thhalv10003791m.g, Thhalv10003796m.g, Thhalv10003808m.g, Thhalv10003815m.g, Thhalv10003838m.g, Thhalv10003863m.g,
Thhalv10003869m.g, Thhalv10003891m.g, Thhalv10003924m.g, Thhalv10003967m.g, Thhalv10003995m.g, Thhalv10004006m.g, Thhalv10004012m.g, Thhalv10004110m.g, Thhalv10004137m.g, Thhalv10004138m.g, Thhalv10004144m.g, Thhalv10004147m.g, Thhalv10004208m.g, Thhalv10004213m.g, Thhalv10004256m.g, Thhalv10004273m.g, Thhalv10004281m.g, Thhalv10004282m.g, Thhalv10004293m.g, Thhalv10004336m.g, Thhalv10004340m.g, Thhalv10004341m.g, Thhalv10004346m.g, Thhalv10004356m.g, Thhalv10004358m.g,
Thhalv10004359m.g, Thhalv10004388m.g, Thhalv10004404m.g, Thhalv10004426m.g, Thhalv10004427m.g, Thhalv10004428m.g, Thhalv10004481m.g, Thhalv10004486m.g, Thhalv10004509m.g, Thhalv10004522m.g, Thhalv10004545m.g, Thhalv10004582m.g, Thhalv10004604m.g, Thhalv10004626m.g, Thhalv10004636m.g, Thhalv10004663m.g, Thhalv10004678m.g, Thhalv10004692m.g, Thhalv10004693m.g, Thhalv10004703m.g, Thhalv10004709m.g, Thhalv10004727m.g, Thhalv10004757m.g, Thhalv10004788m.g, Thhalv10004791m.g,
Thhalv10004811m.g, Thhalv10004830m.g, Thhalv10004844m.g, Thhalv10004852m.g, Thhalv10004874m.g, Thhalv10004944m.g, Thhalv10004956m.g, Thhalv10004971m.g, Thhalv10004993m.g, Thhalv10004994m.g, Thhalv10005016m.g, Thhalv10005022m.g, Thhalv10005027m.g, Thhalv10005054m.g, Thhalv10005089m.g, Thhalv10005107m.g, Thhalv10005114m.g, Thhalv10005127m.g, Thhalv10005131m.g, Thhalv10005184m.g, Thhalv10005192m.g, Thhalv10005217m.g, Thhalv10005239m.g, Thhalv10005256m.g, Thhalv10005259m.g,
Thhalv10005277m.g, Thhalv10005302m.g, Thhalv10005325m.g, Thhalv10005335m.g, Thhalv10005362m.g, Thhalv10005368m.g, Thhalv10005369m.g, Thhalv10005373m.g, Thhalv10005407m.g, Thhalv10005448m.g, Thhalv10005461m.g, Thhalv10005495m.g, Thhalv10005511m.g, Thhalv10005613m.g, Thhalv10005645m.g, Thhalv10005668m.g, Thhalv10005715m.g, Thhalv10005718m.g, Thhalv10005725m.g, Thhalv10005726m.g, Thhalv10005730m.g, Thhalv10005734m.g, Thhalv10005769m.g, Thhalv10005785m.g, Thhalv10005794m.g,
Thhalv10005800m.g, Thhalv10005821m.g, Thhalv10005824m.g, Thhalv10005825m.g, Thhalv10005828m.g, Thhalv10005830m.g, Thhalv10005831m.g, Thhalv10005880m.g, Thhalv10005951m.g, Thhalv10005955m.g, Thhalv10005963m.g, Thhalv10006006m.g, Thhalv10006014m.g, Thhalv10006048m.g, Thhalv10006051m.g, Thhalv10006055m.g, Thhalv10006060m.g, Thhalv10006080m.g, Thhalv10006083m.g, Thhalv10006098m.g, Thhalv10006115m.g, Thhalv10006150m.g, Thhalv10006160m.g, Thhalv10006173m.g, Thhalv10006183m.g,
Thhalv10006204m.g, Thhalv10006216m.g, Thhalv10006265m.g, Thhalv10006266m.g, Thhalv10006294m.g, Thhalv10006304m.g, Thhalv10006348m.g, Thhalv10006361m.g, Thhalv10006375m.g, Thhalv10006410m.g, Thhalv10006463m.g, Thhalv10006482m.g, Thhalv10006495m.g, Thhalv10006502m.g, Thhalv10006523m.g, Thhalv10006526m.g, Thhalv10006529m.g, Thhalv10006570m.g, Thhalv10006579m.g, Thhalv10006597m.g, Thhalv10006601m.g, Thhalv10006609m.g, Thhalv10006642m.g, Thhalv10006645m.g, Thhalv10006685m.g,
Thhalv10006692m.g, Thhalv10006727m.g, Thhalv10006729m.g, Thhalv10006730m.g, Thhalv10006844m.g, Thhalv10006846m.g, Thhalv10006858m.g, Thhalv10006864m.g, Thhalv10006867m.g, Thhalv10006889m.g, Thhalv10006946m.g, Thhalv10006967m.g, Thhalv10006987m.g, Thhalv10006990m.g, Thhalv10007060m.g, Thhalv10007063m.g, Thhalv10007065m.g, Thhalv10007083m.g, Thhalv10007091m.g, Thhalv10007126m.g, Thhalv10007127m.g, Thhalv10007149m.g, Thhalv10007160m.g, Thhalv10007183m.g, Thhalv10007188m.g,
Thhalv10007219m.g, Thhalv10007232m.g, Thhalv10007287m.g, Thhalv10007288m.g, Thhalv10007294m.g, Thhalv10007298m.g, Thhalv10007311m.g, Thhalv10007328m.g, Thhalv10007358m.g, Thhalv10007383m.g, Thhalv10007389m.g, Thhalv10007416m.g, Thhalv10007428m.g, Thhalv10007442m.g, Thhalv10007462m.g, Thhalv10007475m.g, Thhalv10007494m.g, Thhalv10007517m.g, Thhalv10007548m.g, Thhalv10007573m.g, Thhalv10007576m.g, Thhalv10007589m.g, Thhalv10007596m.g, Thhalv10007646m.g, Thhalv10007716m.g,
Thhalv10007725m.g, Thhalv10007790m.g, Thhalv10007792m.g, Thhalv10007812m.g, Thhalv10007826m.g, Thhalv10007831m.g, Thhalv10007847m.g, Thhalv10007923m.g, Thhalv10007925m.g, Thhalv10007927m.g, Thhalv10007930m.g, Thhalv10007966m.g, Thhalv10008025m.g, Thhalv10008043m.g, Thhalv10008051m.g, Thhalv10008053m.g, Thhalv10008099m.g, Thhalv10008121m.g, Thhalv10008133m.g, Thhalv10008138m.g, Thhalv10008166m.g, Thhalv10008183m.g, Thhalv10008194m.g, Thhalv10008201m.g, Thhalv10008208m.g,
Thhalv10008278m.g, Thhalv10008334m.g, Thhalv10008352m.g, Thhalv10008353m.g, Thhalv10008384m.g, Thhalv10008395m.g, Thhalv10008429m.g, Thhalv10008472m.g, Thhalv10008513m.g, Thhalv10008520m.g, Thhalv10008528m.g, Thhalv10008542m.g, Thhalv10008549m.g, Thhalv10008558m.g, Thhalv10008577m.g, Thhalv10008598m.g, Thhalv10008620m.g, Thhalv10008642m.g, Thhalv10008650m.g, Thhalv10008683m.g, Thhalv10008688m.g, Thhalv10008690m.g, Thhalv10008738m.g, Thhalv10008745m.g, Thhalv10008783m.g

Regulon: Thhalv10015796m.g targets
